Organism: Capsicum annuum
Source: MapMan bin assignment (PLAZA 5.0)

Sensor protein (1):
CAN.G206.196

Sensor protein (2):
CAN.G244.12, CAN.G945.2

MapMan bin: External stimuli response > temperature > sensing and signalling
Identifier: 26.4.1
Parent bin: External stimuli response > temperature
Child terms with annotated genes: External stimuli response > temperature > sensing and signalling > temperature sensor protein (CNGC2) (1); External stimuli response > temperature > sensing and signalling > temperature sensor protein (PHY-B) (2)
